One subsystem of 1071947.4 (emmamglass/ProbioticsAndWomensHealth), a genome-scale metabolic model of Pasteurella oralis: 18 reactions and 23 genes.
The model file names no subsystems; reactions are grouped by the subsystem or pathway that their identifiers have in BiGG, VMH, KEGG or MetaCyc, so a group may be only a fragment of its pathway.
Identifiers like pmu:PM1671 are KEGG genes, often of other species, which seem to stand in for this genome's matching genes.

1. Phosphoglycerate Dehydrogenase, EC 1.1.1.95
   3-Phosphoglycerate + NAD ⇌ 3-Phosphonooxypyruvate + NADH + H+  (cytosol)
   Genes: pmu:PM1671

2. 3Php Transaminase, EC 2.6.1.52
   phosphoserine + 2-Oxoglutarate ⇌ L-Glutamate + 3-Phosphonooxypyruvate  (cytosol)
   Genes: pdag:4362423_01127

3. Aspartate Kinase, EC 2.7.2.4
   ATP + L-Aspartate ⇌ 4-Phospho-L-aspartate + ADP  (cytosol)
   Genes: pmp:Pmu_02380 or pmu:PM0113

4. Aspartate-Semialdehyde Dehydrogenase, EC 1.2.1.11
   NADPH + H+ + 4-Phospho-L-aspartate ⇌ NADP + Phosphate + L-Aspartate4-semialdehyde  (cytosol)
   Genes: vpk:M636_10960 or pmu:PM1632 or kci:CKCE_0405

5. Homoserine Dehydrogenase, EC 1.1.1.3
   NAD + L-Homoserine ⇌ NADH + H+ + L-Aspartate4-semialdehyde  (cytosol)
   Genes: pmu:PM0113

6. Homoserine Dehydrogenase, EC 1.1.1.3
   NADP + L-Homoserine ⇌ NADPH + H+ + L-Aspartate4-semialdehyde  (cytosol)
   Genes: pmu:PM0113

7. R09800, EC 3.5.4.44
   Ectoine + H2O ⇌ (2S)-2-acetamido-4-aminobutanoate  (cytosol)
   Genes: rel:REMIM1_PC00148 or htq:FRZ44_35360

8. S-Aminomethyldihydrolipoylprotein:(6S)-Tetrahydrofolate Aminomethyltransferase (Ammonia-Forming), EC 2.1.2.10
   S-Aminomethyldihydrolipoylprotein + Tetrahydrofolate ⇌ NH3 + 5-10-Methylenetetrahydrofolate + Dihydrolipolprotein  (cytosol)
   Genes: age:AA314_08926

9. 5,10-Methylenetetrahydrofolate:glycine hydroxymethyltransferase, EC 2.1.2.1
   L-Serine + Tetrahydrofolate ⇌ 5-10-Methylenetetrahydrofolate + H2O + Glycine  (cytosol)
   Genes: fnc:HMPREF0946_01282 or rgl:CS053_14505 or pmu:PM0225

10. dihydrolipoylprotein:NAD+ oxidoreductase, EC 1.8.1.4
   Dihydrolipolprotein + NAD ⇌ Lipoylprotein + NADH + H+  (cytosol)
   Genes: pdag:4362423_00573

11. L-O-Phosphoserine phosphohydrolase, EC 3.1.3.3
   H2O + phosphoserine → Phosphate + L-Serine  (cytosol)
   Genes: pmv:PMCN06_2202

12. Tryptophan Synthase, EC 4.2.1.20
   L-Serine + Indoleglycerol phosphate ⇌ H2O + L-Tryptophan + Glyceraldehyde3-phosphate  (cytosol)
   Genes: pmu:PM0578 or pdag:4362423_00811

13. L-Serine Ammonia-Lyase, EC 4.2.1.13, 4.3.1.17, 4.3.1.19
   L-Serine → NH3 + Pyruvate  (cytosol)
   Genes: pmu:PM0036 or pdag:4362423_01668

14. Cdp-Diacylglycerol:L-Serine 3-Phosphatidyltransferase, EC 2.7.8.8
   L-Serine + CDP-diacylglycerol ⇌ ps_BS + CMP + H+  (cytosol)
   Genes: pmv:PMCN06_1515

15. ATP:L-homoserine O-phosphotransferase, EC 2.7.1.39
   ATP + L-Homoserine → O-Phospho-L-homoserine + ADP + H+  (cytosol)
   Genes: pmu:PM0114

16. O-Phospho-L-homoserine phospho-lyase (adding water), EC 4.2.3.1, 4.2.99.2
   H2O + O-Phospho-L-homoserine → Phosphate + L-Threonine  (cytosol)
   Genes: pdag:4362423_00422

17. L-serine dehydratase, EC 4.3.1.19
   L-Threonine → NH3 + 2-Oxobutyrate  (cytosol)
   Genes: pdag:4362423_01668

18. D-Glycerate Dehydrogenase, EC 1.1.1.26, 1.1.1.29, 1.1.1.81
   NAD + Glycerate ⇌ NADH + H+ + Hydroxypyruvate  (cytosol)
   Genes: pdag:4362423_00913

Genes: fnc:HMPREF0946_01282, rgl:CS053_14505, pmu:PM0225, pmu:PM0578, pdag:4362423_00811, pdag:4362423_00573, pmu:PM0036, pdag:4362423_01668, pmv:PMCN06_1515, pmu:PM1671, pmp:Pmu_02380, pmu:PM0113, vpk:M636_10960, pmu:PM1632, kci:CKCE_0405, pdag:4362423_01127, rel:REMIM1_PC00148, htq:FRZ44_35360, age:AA314_08926, pmv:PMCN06_2202, pmu:PM0114, pdag:4362423_00422, pdag:4362423_00913

Subsystem: Glycine, serine and threonine metabolism